Organism: Maricaulis maris MCS10, genome GCF_000014745.1 (Alphaproteobacteria); 6 of 11 orthologous groups of one pathway present.

- ThiC, 4-amino-2-methyl-5-hydroxymethylpyrimidine (HMP) synthase ThiC (COG0422; EC 4.1.99.17): MMAR10_RS02955 (WP_011642509.1, 623 aa)
  5-amino-1-(5-phospho-beta-D-ribosyl)imidazole + S-adenosyl-L-methionine = 4-amino-2-methyl-5-(phosphooxymethyl)pyrimidine + CO + 5'-deoxyadenosine + formate + L-methionine + 3 H(+)
- ThiD, Hydroxymethylpyrimidine/phosphomethylpyrimidine kinase (COG0351; EC 2.7.1.49;EC 2.7.4.7): MMAR10_RS02870 (WP_011642492.1, 269 aa)
  4-amino-5-hydroxymethyl-2-methylpyrimidine + ATP = 4-amino-2-methyl-5-(phosphooxymethyl)pyrimidine + ADP + H(+); 4-amino-2-methyl-5-(phosphooxymethyl)pyrimidine + ATP = 4-amino-2-methyl-5-(diphosphooxymethyl)pyrimidine + ADP
- ThiS, Sulfur carrier protein ThiS (COG2104): MMAR10_RS06590 (WP_011643207.1, 67 aa)
- ThiE, Thiamine monophosphate synthase (COG0352; EC 2.5.1.3): MMAR10_RS13380 (WP_150099786.1, 205 aa), MMAR10_RS15210 (WP_049755770.1, 211 aa)
  (1) 2-[(2R,5Z)-2-carboxy-4-methylthiazol-5(2H)-ylidene]ethyl phosphate + 4-amino-2-methyl-5-(diphosphooxymethyl)pyrimidine + 2 H(+) = thiamine phosphate + CO2 + diphosphate. (2) 2-(2-carboxy-4-methylthiazol-5-yl)ethyl phosphate + 4-amino-2-methyl-5-(diphosphooxymethyl)pyrimidine + 2 H(+) = thiamine phosphate + CO2 + diphosphate. (3) 4-methyl-5-(2-phosphooxyethyl)-thiazole + 4-amino-2-methyl-5-(diphosphooxymethyl)pyrimidine + H(+) = thiamine phosphate + diphosphate
- ThiG, Thiazole synthase ThiGH, ThiG subunit (COG2022; EC 2.8.1.10): MMAR10_RS06595 (WP_041637381.1, 261 aa)
  [ThiS sulfur-carrier protein]-C-terminal-Gly-aminoethanethioate + 2-iminoacetate + 1-deoxy-D-xylulose 5-phosphate = [ThiS sulfur-carrier protein]-C-terminal Gly-Gly + 2-[(2R,5Z)-2-carboxy-4-methylthiazol-5(2H)-ylidene]ethyl phosphate + 2 H2O + H(+)
- ThiL, Thiamine monophosphate kinase (COG0611; EC 2.7.4.16): MMAR10_RS07945 (WP_011643469.1, 320 aa)
  thiamine phosphate + ATP = thiamine diphosphate + ADP
Not found in this genome: ThiI (COG0301), ThiH (COG1060), ThiM (COG2145), ThiN (COG1564), ThiR (COG1992)

Pathway or system: Thiamine biosynthesis.
